Regulation of RAS by GAPs

Organism: Dictyostelium discoideum
Source: Reactome R-DDI-5658442

Inferred computationally, by protein orthology, from the curated human pathway; names of forms and residue numbers follow that pathway's proteins.

Evidence (PubMed): 23443682

Parent pathway: RAF/MAP kinase cascade

Steps in order:

1. SPRED dimer binds NF1
Homologues of NF1(2-2839) [cytosol] + SPRED dimer [plasma membrane] -> SPRED dimer:NF1 [plasma membrane]
Where:
  Homologues of NF1(2-2839) = any of NF1(2-2839) (DDB_G0284177), NF1(2-2839) (DDB_G0282055), ngap(2-2839), nfaA(2-2839), NF1(2-2839) (DDB_G0277675), NF1(2-2839) (DDB_G0274211)
  SPRED dimer = any of SPRED1 dimer, SPRED2 dimer, SPRED3 dimer
  SPRED1 dimer = complex of 2 vasp(2-444)
  SPRED2 dimer = complex of 2 vasp(1-418)
  SPRED3 dimer = complex of 2 vasp(1-410)
  SPRED dimer:NF1 = complex of Homologues of NF1(2-2839), SPRED dimer
Evidence (PubMed): 16478641, 2121370, 8563751, 22802525, 15683364, 22751498, 24814062, 11493923, 12646235, 1570011
Leads to: step 2

2. KBTBD7:CUL3:RBX1 ubiquitinates NF1
SPRED dimer:NF1 [plasma membrane] + ubiquitin [cytosol] -> SPRED dimer:ub-NF1 [plasma membrane]
Enzyme or catalyst: KBTBD7:CUL3:RBX1 [cytosol], ubiquitin protein ligase activity (active unit: RBX1) (EC 2.3.2.-)
Where:
  ubiquitin = any of Homologues of RPS27A(1-76), Homologues of UBB(77-152), Homologues of UBB(153-228), ubqO(1-76)
  Homologues of RPS27A(1-76) = any of ubqD(1-76), ubqF(1-76), ubqG(1-76), ubqI(1-76), ubqH(1-76), ubqJ(1-76), ubqB(1-76)
  Homologues of UBB(77-152) = any of ubqD(77-152), ubqF(77-152), ubqG(77-152), ubqI(77-152), ubqH(77-152), ubqJ(77-152), ubqB(77-152)
  Homologues of UBB(153-228) = any of ubqD(153-228), ubqF(153-228), ubqG(153-228), ubqI(153-228), ubqH(153-228), ubqJ(153-228), ubqB(153-228)
  SPRED dimer:ub-NF1 = complex of Homologues of ub-NF1(2-2839), SPRED dimer
  Homologues of ub-NF1(2-2839) = any of ub-NF1(2-2839) (DDB_G0284177), ub-NF1(2-2839) (DDB_G0282055), ub-NF1(2-2839) (ngap), ub-NF1(2-2839) (nfaA), ub-NF1(2-2839) (DDB_G0277675), ub-NF1(2-2839) (DDB_G0274211)
  ub-NF1(2-2839) (DDB_G0284177): with ubiquitinylated lysine
  ub-NF1(2-2839) (DDB_G0282055): with ubiquitinylated lysine
  ub-NF1(2-2839) (ngap): with ubiquitinylated lysine
  ub-NF1(2-2839) (nfaA): with ubiquitinylated lysine
  ub-NF1(2-2839) (DDB_G0277675): with ubiquitinylated lysine
  ub-NF1(2-2839) (DDB_G0274211): with ubiquitinylated lysine
  KBTBD7:CUL3:RBX1 = complex of culC, KBTBD7 (DDB_G0271372), RBX1
Evidence (PubMed): 12600938, 23661552, 19573811
Leads to: step 3

3. NF1 is degraded by the proteasome
SPRED dimer:ub-NF1 -> SPRED dimer
Location: plasma membrane
Enzyme or catalyst: 26S proteasome [cytosol], endopeptidase activity
Where:
  26S proteasome = complex of 19S regulatory particle, 20S core particle
  19S regulatory particle = complex of 19S RP base, 19S RP lid
  19S RP base = complex of PSMC3:PSMC6, adrm1-2 (adrm1-1), PSMC2:PSMC1:PSMD2, PSMD1, PSMC4:PSMC5
  PSMC3:PSMC6 = complex of PSMC3, PSMC6
  PSMC2:PSMC1:PSMD2 = complex of PSMC2:PSMC1, PSMD2
  PSMC2:PSMC1 = complex of PSMC2, PSMC1
  PSMC4:PSMC5 = complex of PSMC4, PSMC5
  19S RP lid = complex of psmD8-2 (psmD8-1), 19S RP lid particle 2
  19S RP lid particle 2 = complex of 19S RP lid particle 3, 19S RP Lid Module 1
  19S RP lid particle 3 = complex of Ghost homologue of SEM1, PSMD3, PSMD6
  19S RP Lid Module 1 = complex of PSMD7:PSMD12:PSMD13:PSMD14, PSMD11
  PSMD7:PSMD12:PSMD13:PSMD14 = complex of PSMD7, PSMD12, PSMD14, PSMD13
  20S core particle = complex of 2 20S CP outer ring, 2 20S CP inner ring
  20S CP outer ring = complex of PSMA7, PSMA3, PSMA5, PSMA6, PSMA4, PSMA1, PSMA2
  20S CP inner ring = complex of Ghost homologue of PSMB1, PSMB2, PSMB5, PSMB3, psmB4-1, PSMB6, PSMB7
Evidence (PubMed): 12600938, 23661552, 19573811

4. RAS GAPs bind RAS:GTP
RAS GAPs [cytosol] + p21 RAS:GTP [plasma membrane] -> p21 RAS:GTP:RAS GAPs [plasma membrane]
Where:
  RAS GAPs = any of Homologues of DAB2IP, Homologues of RASA2, Homologues of RASA3, Homologues of RASA4, Homologues of RASAL1, ngap(1-1139), Homologues of RASAL3, Homologues of SYNGAP1, Homologues of RASA1, SPRED dimer:NF1
  Homologues of DAB2IP = any of DAB2IP (DDB_G0284177), DAB2IP (DDB_G0282055), ngap(1-1189), nfaA(1-1189), DAB2IP (DDB_G0277675), DAB2IP (DDB_G0274211)
  Homologues of RASA2 = any of RASA2 (DDB_G0284177), RASA2 (DDB_G0282055), ngap(2-850), nfaA(2-850), RASA2 (DDB_G0277675), RASA2 (DDB_G0274211)
  Homologues of RASA3 = any of RASA3 (DDB_G0284177), RASA3 (DDB_G0282055), ngap(1-834), nfaA(1-834), RASA3 (DDB_G0277675), RASA3 (DDB_G0274211)
  Homologues of RASA4 = any of RASA4 (DDB_G0284177), RASA4 (DDB_G0282055), ngap(1-803), nfaA(1-803), RASA4 (DDB_G0277675), RASA4 (DDB_G0274211)
  Homologues of RASAL1 = any of RASAL1 (DDB_G0284177), RASAL1 (DDB_G0282055), ngap(1-804), nfaA(1-804), RASAL1 (DDB_G0277675), RASAL1 (DDB_G0274211)
  Homologues of RASAL3 = any of RASAL3 (DDB_G0284177), RASAL3 (DDB_G0282055), ngap(1-1011), nfaA(1-1011), RASAL3 (DDB_G0277675), RASAL3 (DDB_G0274211)
  Homologues of SYNGAP1 = any of SYNGAP1 (DDB_G0284177), SYNGAP1 (DDB_G0282055), ngap(1-1343), nfaA(1-1343), SYNGAP1 (DDB_G0277675), SYNGAP1 (DDB_G0274211)
  Homologues of RASA1 = any of RASA1 (DDB_G0284177), RASA1 (DDB_G0282055), ngap(1-1047), nfaA(1-1047), RASA1 (DDB_G0277675), RASA1 (DDB_G0274211)
  p21 RAS:GTP = complex of mature p21 RAS, GTP
  mature p21 RAS = any of Homologues of S-Farn-Me-PalmS KRAS4A, Homologues of S-Farn-Me PalmS NRAS, Homologues of S-Farn-Me-2xPalmS HRAS, Homologues of S-Farn-Me KRAS4B
  Homologues of S-Farn-Me-PalmS KRAS4A = any of S-Farn-Me-PalmS KRAS4A (rasD), S-Farn-Me-PalmS KRAS4A (rasG), S-Farn-Me-PalmS KRAS4A (rasB), S-Farn-Me-PalmS KRAS4A (rasC), S-Farn-Me-PalmS KRAS4A (rasS), S-Farn-Me-PalmS KRAS4A (DDB_G0293786), S-Farn-Me-PalmS KRAS4A (rsmA), S-Farn-Me-PalmS KRAS4A (rsmB), S-Farn-Me-PalmS KRAS4A (DDB_G0280437), S-Farn-Me-PalmS KRAS4A (rasZ), S-Farn-Me-PalmS KRAS4A (rasU), S-Farn-Me-PalmS KRAS4A (rasY), S-Farn-Me-PalmS KRAS4A (rasX), S-Farn-Me-PalmS KRAS4A (rasV), S-Farn-Me-PalmS KRAS4A (rasW)
  S-Farn-Me-PalmS KRAS4A (rasD): with S-farnesyl-L-cysteine methyl ester at 186, S-palmitoyl-L-cysteine at 180
  S-Farn-Me-PalmS KRAS4A (rasG): with S-farnesyl-L-cysteine methyl ester at 186, S-palmitoyl-L-cysteine at 180
  S-Farn-Me-PalmS KRAS4A (rasB): with S-farnesyl-L-cysteine methyl ester at 186, S-palmitoyl-L-cysteine at 180
  S-Farn-Me-PalmS KRAS4A (rasC): with S-farnesyl-L-cysteine methyl ester at 186, S-palmitoyl-L-cysteine at 180
  S-Farn-Me-PalmS KRAS4A (rasS): with S-farnesyl-L-cysteine methyl ester at 186, S-palmitoyl-L-cysteine at 180
  S-Farn-Me-PalmS KRAS4A (DDB_G0293786): with S-farnesyl-L-cysteine methyl ester at 186, S-palmitoyl-L-cysteine at 180
  S-Farn-Me-PalmS KRAS4A (rsmA): with S-farnesyl-L-cysteine methyl ester at 186, S-palmitoyl-L-cysteine at 180
  S-Farn-Me-PalmS KRAS4A (rsmB): with S-farnesyl-L-cysteine methyl ester at 186, S-palmitoyl-L-cysteine at 180
  S-Farn-Me-PalmS KRAS4A (DDB_G0280437): with S-farnesyl-L-cysteine methyl ester at 186, S-palmitoyl-L-cysteine at 180
  S-Farn-Me-PalmS KRAS4A (rasZ): with S-farnesyl-L-cysteine methyl ester at 186, S-palmitoyl-L-cysteine at 180
  S-Farn-Me-PalmS KRAS4A (rasU): with S-farnesyl-L-cysteine methyl ester at 186, S-palmitoyl-L-cysteine at 180
  S-Farn-Me-PalmS KRAS4A (rasY): with S-farnesyl-L-cysteine methyl ester at 186, S-palmitoyl-L-cysteine at 180
  S-Farn-Me-PalmS KRAS4A (rasX): with S-farnesyl-L-cysteine methyl ester at 186, S-palmitoyl-L-cysteine at 180
  S-Farn-Me-PalmS KRAS4A (rasV): with S-farnesyl-L-cysteine methyl ester at 186, S-palmitoyl-L-cysteine at 180
  S-Farn-Me-PalmS KRAS4A (rasW): with S-farnesyl-L-cysteine methyl ester at 186, S-palmitoyl-L-cysteine at 180
  Homologues of S-Farn-Me PalmS NRAS = any of S-Farn-Me PalmS NRAS (rasD), S-Farn-Me PalmS NRAS (rasG), S-Farn-Me PalmS NRAS (rasB), S-Farn-Me PalmS NRAS (rasC), S-Farn-Me PalmS NRAS (rasS), S-Farn-Me PalmS NRAS (DDB_G0293786), S-Farn-Me PalmS NRAS (rsmA), S-Farn-Me PalmS NRAS (rsmB), S-Farn-Me PalmS NRAS (DDB_G0280437), S-Farn-Me PalmS NRAS (rasZ), S-Farn-Me PalmS NRAS (rasU), S-Farn-Me PalmS NRAS (rasY), S-Farn-Me PalmS NRAS (rasX), S-Farn-Me PalmS NRAS (rasV), S-Farn-Me PalmS NRAS (rasW)
  S-Farn-Me PalmS NRAS (rasD): with S-farnesyl-L-cysteine methyl ester at 186, S-palmitoyl-L-cysteine at 181
  S-Farn-Me PalmS NRAS (rasG): with S-farnesyl-L-cysteine methyl ester at 186, S-palmitoyl-L-cysteine at 181
  S-Farn-Me PalmS NRAS (rasB): with S-farnesyl-L-cysteine methyl ester at 186, S-palmitoyl-L-cysteine at 181
  S-Farn-Me PalmS NRAS (rasC): with S-farnesyl-L-cysteine methyl ester at 186, S-palmitoyl-L-cysteine at 181
  S-Farn-Me PalmS NRAS (rasS): with S-farnesyl-L-cysteine methyl ester at 186, S-palmitoyl-L-cysteine at 181
  S-Farn-Me PalmS NRAS (DDB_G0293786): with S-farnesyl-L-cysteine methyl ester at 186, S-palmitoyl-L-cysteine at 181
  S-Farn-Me PalmS NRAS (rsmA): with S-farnesyl-L-cysteine methyl ester at 186, S-palmitoyl-L-cysteine at 181
  S-Farn-Me PalmS NRAS (rsmB): with S-farnesyl-L-cysteine methyl ester at 186, S-palmitoyl-L-cysteine at 181
  S-Farn-Me PalmS NRAS (DDB_G0280437): with S-farnesyl-L-cysteine methyl ester at 186, S-palmitoyl-L-cysteine at 181
  S-Farn-Me PalmS NRAS (rasZ): with S-farnesyl-L-cysteine methyl ester at 186, S-palmitoyl-L-cysteine at 181
  S-Farn-Me PalmS NRAS (rasU): with S-farnesyl-L-cysteine methyl ester at 186, S-palmitoyl-L-cysteine at 181
  S-Farn-Me PalmS NRAS (rasY): with S-farnesyl-L-cysteine methyl ester at 186, S-palmitoyl-L-cysteine at 181
  S-Farn-Me PalmS NRAS (rasX): with S-farnesyl-L-cysteine methyl ester at 186, S-palmitoyl-L-cysteine at 181
  S-Farn-Me PalmS NRAS (rasV): with S-farnesyl-L-cysteine methyl ester at 186, S-palmitoyl-L-cysteine at 181
  S-Farn-Me PalmS NRAS (rasW): with S-farnesyl-L-cysteine methyl ester at 186, S-palmitoyl-L-cysteine at 181
  Homologues of S-Farn-Me-2xPalmS HRAS = any of S-Farn-Me-2xPalmS HRAS (rasD), S-Farn-Me-2xPalmS HRAS (rasG)
  S-Farn-Me-2xPalmS HRAS (rasD): with S-farnesyl-L-cysteine methyl ester at 186, S-palmitoyl-L-cysteine at 181, S-palmitoyl-L-cysteine at 184
  S-Farn-Me-2xPalmS HRAS (rasG): with S-farnesyl-L-cysteine methyl ester at 186, S-palmitoyl-L-cysteine at 181, S-palmitoyl-L-cysteine at 184
  Homologues of S-Farn-Me KRAS4B = any of S-Farn-Me KRAS4B (rasD), S-Farn-Me KRAS4B (rasG), S-Farn-Me KRAS4B (rasB), S-Farn-Me KRAS4B (rasC), S-Farn-Me KRAS4B (rasS), S-Farn-Me KRAS4B (DDB_G0293786), S-Farn-Me KRAS4B (rsmA), S-Farn-Me KRAS4B (rsmB), S-Farn-Me KRAS4B (DDB_G0280437), S-Farn-Me KRAS4B (rasZ), S-Farn-Me KRAS4B (rasU), S-Farn-Me KRAS4B (rasY), S-Farn-Me KRAS4B (rasX), S-Farn-Me KRAS4B (rasV), S-Farn-Me KRAS4B (rasW)
  S-Farn-Me KRAS4B (rasD): with S-farnesyl-L-cysteine methyl ester at 185
  S-Farn-Me KRAS4B (rasG): with S-farnesyl-L-cysteine methyl ester at 185
  S-Farn-Me KRAS4B (rasB): with S-farnesyl-L-cysteine methyl ester at 185
  S-Farn-Me KRAS4B (rasC): with S-farnesyl-L-cysteine methyl ester at 185
  S-Farn-Me KRAS4B (rasS): with S-farnesyl-L-cysteine methyl ester at 185
  S-Farn-Me KRAS4B (DDB_G0293786): with S-farnesyl-L-cysteine methyl ester at 185
  S-Farn-Me KRAS4B (rsmA): with S-farnesyl-L-cysteine methyl ester at 185
  S-Farn-Me KRAS4B (rsmB): with S-farnesyl-L-cysteine methyl ester at 185
  S-Farn-Me KRAS4B (DDB_G0280437): with S-farnesyl-L-cysteine methyl ester at 185
  S-Farn-Me KRAS4B (rasZ): with S-farnesyl-L-cysteine methyl ester at 185
  S-Farn-Me KRAS4B (rasU): with S-farnesyl-L-cysteine methyl ester at 185
  S-Farn-Me KRAS4B (rasY): with S-farnesyl-L-cysteine methyl ester at 185
  S-Farn-Me KRAS4B (rasX): with S-farnesyl-L-cysteine methyl ester at 185
  S-Farn-Me KRAS4B (rasV): with S-farnesyl-L-cysteine methyl ester at 185
  S-Farn-Me KRAS4B (rasW): with S-farnesyl-L-cysteine methyl ester at 185
  p21 RAS:GTP:RAS GAPs = complex of RAS GAPs, p21 RAS:GTP
Evidence (PubMed): 12787671, 9219684, 23443682, 9302992
Leads to: step 5

5. RAS GAPs stimulate RAS GTPase activity
p21 RAS:GTP:RAS GAPs [plasma membrane] -> RAS GAPs [cytosol] + p21 RAS:GDP [plasma membrane]
Enzyme or catalyst: p21 RAS:GTP:RAS GAPs [plasma membrane], GTPase activity (EC 3.6.5.-)
Where:
  p21 RAS:GDP = complex of mature p21 RAS, GDP
Evidence (PubMed): 23443682

Participating genes (63): DDB_G0271372, DDB_G0274211, DDB_G0277675, DDB_G0280437, DDB_G0282055, DDB_G0284177, DDB_G0293786, adrm1-1, culC, nfaA, ngap, psmA1, psmA2, psmA3, psmA4, psmA5, psmA6, psmA7, psmB2, psmB3, psmB4-1, psmB5, psmB6, psmB7, psmC1, psmC2, psmC3, psmC4, psmC5, psmC6, psmD1, psmD11, psmD12, psmD13, psmD14, psmD2, psmD3, psmD6, psmD7, psmD8-1, rasB, rasC, rasD, rasG, rasS, rasU, rasV, rasW, rasX, rasY, rasZ, rbx1, rsmA, rsmB, ubqB, ubqD, ubqF, ubqG, ubqH, ubqI, ubqJ, ubqO, vasp